Path2Models BMID000000141163: Fluorobenzoate degradation
Organism: Serratia plymuthica (strain AS9)
2 reactions and 1 gene.
The model assigns no subsystems; reactions are grouped by the KEGG pathway of their KEGG reaction, so a group may be only a fragment of its pathway. Arrows are two-way because the pipeline did not curate directions.

- H2O + 4-Fluoromuconolactone <-> 2 H(+) + maleylacetate + fluoride in the intracellular. 4-fluoromuconolactone lactonohydrolase (EC 3.1.1.45), encoded by SERAS9_RS01005 [SerAS9_0199].
- H2O + 5-Fluoromuconolactone <-> 2 H(+) + maleylacetate + fluoride in the intracellular. 5-fluoromuconolactone lactonohydrolase (EC 3.1.1.45), encoded by SERAS9_RS01005 [SerAS9_0199].